Pathway: Lipopolysaccharide biosynthesis - Lichenicola cladoniae
KEGG pathway lck00540
Organism: Lichenicola cladoniae (Prokaryotes > Bacteria > Alphaproteobacteria > Lichenicola)
Projected from a reference pathway through KEGG orthologs, so not all of it need apply to this organism.
Class: Metabolism > Glycan biosynthesis and metabolism

Lipopolysaccharide (LPS) is the major component of the outer membrane of Gram-negative bacteria consisting of three domains: a hydrophobic anchor called lipid A, a non-repeating core oligosaccharide (OS) and a repetitive glycan polymer called O-antigen or O-polysaccharide (O-PS). The enzymes for the biosynthesis of lipid A are well conserved among Gram-negative bacterial species. The core OS connecting lipid A with O-antigen is divided into inner and outer parts. Five core types, K-12 and R1-R4, are identified in Escherichia coli, with the common inner part composed of Kdo (ketodeoxyoctulosonic acid) and Hep (heptose) residues and the outer part made of various sugar residues. O-antigen is the most variable part used for serotyping of pathogenic Escherichia coli, where about 170 types are known. All three domains are involved in toxicity, pathogenicity, antimicrobial resistance and other activities.

KDO2-lipid A biosynthesis, Raetz pathway, LpxL-LpxM type (module M00060, partly present):
(1) UDP-N-acetyl-alpha-D-glucosamine => UDP-3-O-(3-hydroxytetradecanoyl)-N-acetylglucosamine. (3R)-3-Hydroxytetradecanoyl-[acyl-carrier protein] + UDP-N-acetyl-alpha-D-glucosamine <=> Acyl-carrier protein + UDP-3-O-(3-hydroxytetradecanoyl)-N-acetylglucosamine (R04567, EC 2.3.1.129). Catalysed by UDP-N-acetylglucosamine acyltransferase: lpxA (HN018_09930).
(2) UDP-3-O-(3-hydroxytetradecanoyl)-N-acetylglucosamine => UDP-3-O-(3-hydroxytetradecanoyl)-D-glucosamine. UDP-3-O-(3-hydroxytetradecanoyl)-N-acetylglucosamine + H2O <=> UDP-3-O-(3-hydroxytetradecanoyl)-D-glucosamine + Acetate (R04587, EC 3.5.1.108). Catalysed by UDP-3-O-[3-hydroxymyristoyl] N-acetylglucosamine deacetylase: HN018_14145.
(3) UDP-3-O-(3-hydroxytetradecanoyl)-D-glucosamine => UDP-2,3-bis(3-hydroxytetradecanoyl)glucosamine. UDP-3-O-(3-hydroxytetradecanoyl)-D-glucosamine + (3R)-3-Hydroxytetradecanoyl-[acyl-carrier protein] <=> UDP-2,3-bis(3-hydroxytetradecanoyl)glucosamine + Acyl-carrier protein (R04550, EC 2.3.1.191). Catalysed by UDP-3-O-[3-hydroxymyristoyl] glucosamine N-acyltransferase: lpxD (HN018_00085), lpxD (HN018_09920).
(4) UDP-2,3-bis(3-hydroxytetradecanoyl)glucosamine => Lipid X. Reaction R04549. No gene is listed for this step.
(5) UDP-2,3-bis(3-hydroxytetradecanoyl)glucosamine + Lipid X => Lipid A disaccharide. UDP-2,3-bis(3-hydroxytetradecanoyl)glucosamine + Lipid X <=> UDP + Lipid A disaccharide (R04606, EC 2.4.1.182). Catalysed by lipid-A-disaccharide synthase: lpxB (HN018_11645).
(6) Lipid A disaccharide => 2,3,2'3'-Tetrakis(3-hydroxytetradecanoyl)-D-glucosaminyl-1,6-beta-D-glucosamine 1,4'-bisphosphate. ATP + Lipid A disaccharide <=> ADP + 2,3,2'3'-Tetrakis(3-hydroxytetradecanoyl)-D-glucosaminyl-1,6-beta-D-glucosamine 1,4'-bisphosphate (R04657, EC 2.7.1.130). Catalysed by tetraacyldisaccharide 4'-kinase: lpxK (HN018_21180).
(7) 2,3,2'3'-Tetrakis(3-hydroxytetradecanoyl)-D-glucosaminyl-1,6-beta-D-glucosamine 1,4'-bisphosphate => 3-Deoxy-D-manno-octulosonyl-lipid IV(A). 2,3,2'3'-Tetrakis(3-hydroxytetradecanoyl)-D-glucosaminyl-1,6-beta-D-glucosamine 1,4'-bisphosphate + CMP-3-deoxy-D-manno-octulosonate <=> 3-Deoxy-D-manno-octulosonyl-lipid IV(A) + CMP (R04658, EC 2.4.99.12). Catalysed by 3-deoxy-D-manno-octulosonic-acid transferase: HN018_21175.
(8) 3-Deoxy-D-manno-octulosonyl-lipid IV(A) => KDO2-lipid IVA. 3-Deoxy-D-manno-octulosonyl-lipid IV(A) + CMP-3-deoxy-D-manno-octulosonate <=> KDO2-lipid IVA + CMP (R05074, EC 2.4.99.13). Catalysed by 3-deoxy-D-manno-octulosonic-acid transferase: HN018_21175.
(9) KDO2-lipid IVA => Lauroyl-KDO2-lipid IV(A). Dodecanoyl-[acyl-carrier protein] + KDO2-lipid IVA <=> Lauroyl-KDO2-lipid IV(A) + Acyl-carrier protein (R05146, EC 2.3.1.241). Catalysed by Kdo2-lipid IVA lauroyltransferase/acyltransferase: HN018_20235.
(10) Lauroyl-KDO2-lipid IV(A) => KDO2-lipid A. Reaction R05075. No gene is listed for this step.

Further reactions:
* 4'-Dephosphorylated 1-PEtN-KDO-lipid A => H. pylori KDO-lipid A. 4'-Dephosphorylated 1-PEtN-KDO-lipid A + H2O <=> H. pylori KDO-lipid A + (R)-3-(Tetradecanoyloxy)hexadecanoic acid (R12204, EC 3.1.1.-). Catalysed by lipid A 3-O-deacylase: HN018_08820.
* KDO2-lipid A => 3'-O-Deacylated KDO2-lipid A. KDO2-lipid A + H2O <=> 3'-O-Deacylated KDO2-lipid A + (R)-3-(Tetradecanoyloxy)tetradecanoic acid (R12196, EC 3.1.1.-). Catalysed by lipid A 3-O-deacylase: HN018_08820.
* Octadecanoyl-[acyl-carrier protein] + H. pylori KDO2-lipid IVA <=> Stearoyl-KDO2-lipid IVA + Acyl-carrier protein (R12193, EC 2.3.1.-). Catalysed by Kdo2-lipid IVA lauroyltransferase/acyltransferase: HN018_20235.
* 3-Deoxy-D-manno-octulosonyl-lipid IV(A) + CMP-3-deoxy-D-manno-octulosonate <=> Di[3-deoxy-D-manno-octulosonyl]-lipid IV(A) + CMP (R06285, EC 2.4.99.13). Catalysed by 3-deoxy-D-manno-octulosonic-acid transferase: HN018_21175.
